S-adenosylmethioninamine biosynthesis in Aspergillus mulundensis

Class: Amine and polyamine biosynthesis. Proteins placed by automatic annotation (unreviewed entries).

Other members. Genes: DSM5745_00461 (A0A3D8T3P1)
